Glycerol degradation via glycerol kinase pathway in Pueribacillus theae

Class: Polyol metabolism. Proteins placed by automatic annotation (unreviewed entries).

Sub-pathway: sn-glycerol 3-phosphate from glycerol
Step 1 of 1: glycerol kinase (EC 2.7.1.30). Genes: glpK (DCC39_10075, A0A2U1K0P2)
  glycerol + ATP = sn-glycerol 3-phosphate + ADP + H(+) [RHEA:21644]
